One subsystem of EMBL GEMs Streptobacillus hongkongensis DSM 26322, a genome-scale metabolic model of Streptobacillus hongkongensis DSM 26322: 5 reactions and 6 genes.
The model file names no subsystems; reactions are grouped by the subsystem or pathway that their identifiers have in BiGG, VMH, KEGG or MetaCyc, so a group may be only a fragment of its pathway.

- Cys-Gly + H2O => L-Cysteine + Glycine in the cytosol. Alanyl aminopeptidase (cys-gly) (EC 3.4.13.18), encoded by WP_066895602.1 or WP_066895639.1 or WP_066896200.1.
- L-Cysteine => L-Alanine + Sulfur in the cytosol. Cysteine desulfurase, encoded by WP_066895639.1.
- ATP + GTP + H2O + Sulfate => Adenosine 5'-phosphosulfate + GDP + Phosphate + Diphosphate in the cytosol. Sulfate adenyltransferase (EC 2.7.7.4), encoded by WP_066896291.1.
- Acetyl-CoA + L-Serine <=> O-Acetyl-L-serine + Coenzyme A in the cytosol. Serine O-acetyltransferase (EC 2.3.1.30), encoded by WP_082752610.1.
- O-Acetyl-L-serine + Hydrogen sulfide => Acetate + L-Cysteine + H+ in the cytosol. Cysteine synthase (EC 2.5.1.65), encoded by WP_066894451.1.

Genes: WP_066895602.1, WP_066895639.1, WP_066896200.1, WP_066894451.1, WP_066896291.1, WP_082752610.1

Subsystem: Cysteine Metabolism